Myo-inositol degradation into D-glucuronate in Mucor saturninus

Class: Polyol metabolism. Proteins placed by automatic annotation (unreviewed entries).

Sub-pathway: D-glucuronate from myo-inositol
Step 1 of 1: inositol oxygenase (EC 1.13.99.1). Genes: INT47_003292 (A0A8H7V9B5)
  myo-inositol + O2 = D-glucuronate + H2O + H(+) [RHEA:23696]
